EMBL GEMs Streptomyces yeochonensis CN732: Alternate Carbon Metabolism
Organism: Streptomyces yeochonensis CN732
91 reactions and 94 genes.
The model file names no subsystems; reactions are grouped by the subsystem or pathway that their identifiers have in BiGG, VMH, KEGG or MetaCyc, so a group may be only a fragment of its pathway.

1. S-Propane-1,2-diol facilitated transport (12PPDt)
   (S)-Propane-1,2-diol [extracellular space] ⇌ (S)-Propane-1,2-diol [cytosol]
   Genes: WP_037911607.1

2. 2hh24dd hydratase (2HH24DDH1)
   H2O + 2-Hydroxyhepta-2-4-dienedioate → 2,4-Dihydroxyhept-2-enedioate  (cytosol)
   Genes: WP_037913884.1

3. 2,4-dihydroxyhept-2-ene-1,7-dioic acid aldolase (DHEDAA), EC 4.1.2.52
   2,4-Dihydroxyhept-2-enedioate → Pyruvate + Succinic semialdehyde  (cytosol)

4. Methylisocitrate lyase (MCITL2), EC 4.1.3.30
   Methylisocitrate ⇌ Pyruvate + Succinate  (cytosol)
   Genes: WP_051951950.1

5. 5-dehydro-D-gluconate reductase (5DGLCNR), EC 1.1.1.69
   5-Dehydro-D-gluconate + H+ + NADPH ⇌ D-Gluconate + NADP+  (cytosol)
   Genes: WP_037908591.1 or WP_037912441.1 or WP_037915027.1

6. Gluconokinase (GNK), EC 2.7.1.12
   ATP + D-Gluconate → 6-Phospho-D-gluconate + ADP + H+  (cytosol)
   Genes: WP_037909435.1

7. Arabinose-5-phosphate isomerase (A5PISO), EC 5.3.1.13
   D-Ribulose 5-phosphate ⇌ D-Arabinose 5-phosphate  (cytosol)
   Genes: WP_051951857.1 or WP_078901556.1

8. Arbutin 6-phosphate glucohydrolase (AB6PGH), EC 3.2.1.86
   Arbutin 6-phosphate + H2O → D-Glucose 6-phosphate + Hydroquinone  (cytosol)
   Genes: WP_037906891.1 or WP_037911716.1

9. Phosphoglucomutase (PGMT), EC 5.4.2.5
   D-Glucose 1-phosphate ⇌ D-Glucose 6-phosphate  (cytosol)
   Genes: WP_037914699.1 or WP_037915059.1 or WP_051952034.1

10. Alpha,alpha-trehalose-phosphate synthase (UDP-forming) (TRE6PS), EC 2.4.1.15
   D-Glucose 6-phosphate + UDPglucose → H+ + Alpha,alpha'-Trehalose 6-phosphate + UDP  (cytosol)
   Genes: WP_037910674.1

11. Trehalose-6-phosphate hydrolase (TRE6PH), EC 3.2.1.93
   H2O + Alpha,alpha'-Trehalose 6-phosphate → D-Glucose 6-phosphate + D-Glucose  (cytosol)
   Genes: WP_037911702.1

12. Xylose isomerase (XYLI2), EC 5.3.1.5
   D-Glucose ⇌ D-Fructose  (cytosol)
   Genes: WP_037912722.1

13. Hexokinase (D-fructose:ATP) (HEX7), EC 2.7.1.4
   ATP + D-Fructose → ADP + D-Fructose 6-phosphate + H+  (cytosol)
   Genes: WP_037914211.1 or WP_051950955.1

14. Mannose-6-phosphate isomerase (MAN6PI), EC 5.3.1.8
   D-Mannose 6-phosphate ⇌ D-Fructose 6-phosphate  (cytosol)
   Genes: WP_037910296.1 or WP_037914943.1

15. Trehalose-phosphatase (TRE6PP), EC 3.1.3.12
   H2O + Alpha,alpha'-Trehalose 6-phosphate → Phosphate + Trehalose  (cytosol)
   Genes: WP_037910678.1 or (WP_037909221.1 and WP_037910678.1)

16. Maltose trehalose isomerase (MTI), EC 5.4.99.16
   Trehalose ⇌ Maltose  (cytosol)
   Genes: WP_037913488.1 or WP_037913490.1

17. Amylomaltase (maltotriose) (AMALT1), EC 2.4.1.25
   Maltose + Maltotriose → D-Glucose + Maltotetraose  (cytosol)
   Genes: WP_078901028.1

18. Amylomaltase (maltotetraose) (AMALT2), EC 2.4.1.25
   Maltose + Maltotetraose → D-Glucose + Maltopentaose  (cytosol)
   Genes: WP_078901028.1

19. Amylomaltase (maltopentaose) (AMALT3), EC 2.4.1.25
   Maltose + Maltopentaose → D-Glucose + Maltohexaose  (cytosol)
   Genes: WP_078901028.1

20. Amylomaltase (maltohexaose) (AMALT4), EC 2.4.1.25
   Maltose + Maltohexaose → D-Glucose + Maltoheptaose  (cytosol)
   Genes: WP_078901028.1

21. Maltodextrin glucosidase (maltoheptaose) (MLTG5), EC 3.2.1.20
   H2O + Maltoheptaose → D-Glucose + Maltohexaose  (cytosol)
   Genes: WP_037910194.1

22. Maltodextrin glucosidase (maltohexaose) (MLTG4), EC 3.2.1.20
   H2O + Maltohexaose → D-Glucose + Maltopentaose  (cytosol)
   Genes: WP_037910194.1

23. Maltodextrin glucosidase (maltopentaose) (MLTG3), EC 3.2.1.74
   H2O + Maltopentaose → D-Glucose + Maltotetraose  (cytosol)
   Genes: WP_037910194.1

24. Maltodextrin glucosidase (maltotetraose) (MLTG2)
   H2O + Maltotetraose → D-Glucose + Maltotriose  (cytosol)
   Genes: WP_037910194.1

25. Maltodextrin glucosidase (maltotriose) (MLTG1), EC 3.2.1.20
   H2O + Maltotriose → D-Glucose + Maltose  (cytosol)
   Genes: WP_037910194.1

26. Maltodextrin phosphorylase (maltopentaose) (MLTP1), EC 2.4.1.1
   Maltopentaose + Phosphate ⇌ D-Glucose 1-phosphate + Maltotetraose  (cytosol)

27. Maltodextrin phosphorylase (maltohexaose) (MLTP2), EC 2.4.1.1
   Maltohexaose + Phosphate ⇌ D-Glucose 1-phosphate + Maltopentaose  (cytosol)

28. Maltodextrin phosphorylase (maltoheptaose) (MLTP3), EC 2.4.1.1
   Maltoheptaose + Phosphate ⇌ D-Glucose 1-phosphate + Maltohexaose  (cytosol)

29. Acetyl-CoA:acetoacetyl-CoA transferase (ACACCT), EC 2.8.3.8
   Acetoacetate + Acetyl-CoA → Acetoacetyl-CoA + Acetate  (cytosol)

30. N-acetylmuramate 6-phosphate hydrolase (ACM6PH), EC 4.2.1.126
   N-acetylmuramate 6-phosphate + H2O → N-Acetyl-D-glucosamine 6-phosphate + D-Lactate  (cytosol)
   Genes: WP_037910653.1

31. N-acetylglucosamine-6-phosphate deacetylase (AGDC), EC 3.5.1.25
   N-Acetyl-D-glucosamine 6-phosphate + H2O → Acetate + D-Glucosamine 6-phosphate  (cytosol)
   Genes: WP_051951079.1

32. Glucosamine-6-phosphate deaminase (G6PDA), EC 3.5.99.6
   D-Glucosamine 6-phosphate + H2O → D-Fructose 6-phosphate + Ammonium  (cytosol)
   Genes: WP_037908302.1 or WP_037913050.1 or WP_051951894.1

33. N-acetylmannosamine 6-phosphate epimerase (AMANAPEr), EC 5.1.3.9
   N-Acetyl-D-mannosamine 6-phosphate ⇌ N-Acetyl-D-glucosamine 6-phosphate  (cytosol)

34. N-Acetylneuraminate lyase (ACNML), EC 4.1.3.3
   N-Acetylneuraminate → N-Acetyl-D-mannosamine + Pyruvate  (cytosol)

35. N-acetyl-D-mannosamine kinase (AMANK), EC 2.7.1.60
   N-Acetyl-D-mannosamine + ATP → N-Acetyl-D-mannosamine 6-phosphate + ADP + H+  (cytosol)

36. Alcohol dehydrogenase (glycerol) (ALCD19), EC 1.1.1.72
   D-Glyceraldehyde + H+ + NADH ⇌ Glycerol + NAD+  (cytosol)
   Genes: WP_037909420.1

37. Glycerol kinase (GLYK), EC 2.7.1.30
   ATP + Glycerol → ADP + Glycerol 3-phosphate + H+  (cytosol)
   Genes: WP_037911605.1

38. Glycerol-3-phosphatase (G3PT), EC 3.1.3.21
   Glycerol 3-phosphate + H2O → Glycerol + Phosphate  (cytosol)
   Genes: WP_037906577.1

39. Aldehyde dehydrogenase (phenylacetaldehyde, NAD) (ALDD19xr), EC 1.2.1.5
   H2O + NAD+ + Phenylacetaldehyde ⇌ 2 H+ + NADH + Phenylacetic acid  (cytosol)
   Genes: WP_051952041.1

40. Aldehyde dehydrogenase (butanal, NAD) (ALDD4)
   Butanal + H2O + NAD+ → Butyrate (n-C4:0) + 2 H+ + NADH  (cytosol)
   Genes: WP_037916997.1

41. Butyraldehyde:ferredoxin oxidoreductase (BUTAFDOR)
   Butanal + H2O + Ferredoxin (oxidized form 4:2) ⇌ Butyrate (n-C4:0) + 3 H+ + Ferredoxin (reduced form 4:2)  (cytosol)

42. 3-methyl-2-oxobutanoate dehydrogenase (ferredoxin) (VOR2b)
   3-Methyl-2-oxobutanoate + CoA + Ferredoxin (oxidized form 4:2) ⇌ CO2 + H+ + Isobutyryl-CoA + Ferredoxin (reduced form 4:2)  (cytosol)

43. 3-methyl-2-oxopentanoate dehydrogenase (ferredoxin) (VOR3b)
   (S)-3-Methyl-2-oxopentanoate + CoA + Ferredoxin (oxidized form 4:2) ⇌ CO2 + H+ + 2-Methylbutanoyl-CoA + Ferredoxin (reduced form 4:2)  (cytosol)

44. Allantoate amidohydrolase (ALLTAMH), EC 3.5.3.9
   Allantoate + 2 H+ + 2 H2O → CO2 + 2 Ammonium + (-)-Ureidoglycolate  (cytosol)
   Genes: WP_037915470.1

45. L-arabinose isomerase (ARAI), EC 5.3.1.4
   L-Arabinose ⇌ L-Ribulose  (cytosol)
   Genes: WP_037908980.1

46. L-ribulokinase (L-ribulose) (RBK_L1), EC 2.7.1.16
   ATP + L-Ribulose → ADP + H+ + L-Ribulose 5-phosphate  (cytosol)
   Genes: WP_037908977.1

47. L-ribulose-phosphate 4-epimerase (RBP4E), EC 5.1.3.4
   L-Ribulose 5-phosphate ⇌ D-Xylulose 5-phosphate  (cytosol)
   Genes: WP_037910045.1

48. Arginine deiminase (ARGDr), EC 3.5.3.6
   L-Arginine + H2O → L-Citrulline + Ammonium  (cytosol)
   Genes: WP_037907545.1 or WP_037911947.1 or WP_037914114.1

49. 6-phospho-beta-glucosidase (BGLA1)
   H2O + 6pgg c → D-Glucose 6-phosphate + D-Glucose  (cytosol)
   Genes: WP_037906891.1 or WP_037911716.1

50. 3,5-cyclic-nucleotide phosphodiesterase (CDGUNPD)
   H2O + Cyclic diguanosine monophosphate → H+ + 5-Phosphoguanylyl(3->5)guanosine  (cytosol)
   Genes: WP_037905934.1 or WP_063835980.1 or WP_078901934.1

51. Cytidine hydrolase (CYTDH), EC 3.2.2.8
   Cytidine + H2O → Cytosine + D-Ribose  (cytosol)
   Genes: WP_037909096.1

52. Ribokinase (RBK), EC 2.7.1.15
   ATP + D-Ribose → ADP + H+ + Alpha-D-Ribose 5-phosphate  (cytosol)
   Genes: WP_037909098.1 or WP_051950683.1

53. Dihydroxyacetone phosphotransferase (DHAPT), EC 2.7.1.121
   Dihydroxyacetone + Phosphoenolpyruvate → Dihydroxyacetone phosphate + Pyruvate  (cytosol)
   Genes: (WP_037914861.1 and WP_037914863.1 and WP_037914938.1 and WP_037917637.1 and WP_051951808.1) or (WP_037914861.1 and WP_037914863.1 and WP_037917637.1 and WP_051951172.1 and WP_051951808.1)

54. Rhamnulose-1-phosphate aldolase (RMPA), EC 4.1.2.19
   L-Rhamnulose 1-phosphate ⇌ Dihydroxyacetone phosphate + L-Lactaldehyde  (cytosol)

55. Lactaldehyde dehydrogenase (LCADi), EC 1.2.1.22
   H2O + L-Lactaldehyde + NAD+ → 2 H+ + L-Lactate + NADH  (cytosol)
   Genes: WP_037909420.1 or WP_037916997.1

56. D(-)-tartrate dehydratase (DTARTD), EC 4.2.1.81
   D-tartrate → H2O + Oxaloacetate  (cytosol)
   Genes: WP_037906478.1 or WP_037912783.1

57. 2-methylcitrate synthase (MCITS), EC 2.3.3.5
   H2O + Oxaloacetate + Propanoyl-CoA → 2-Methylcitrate + CoA + H+  (cytosol)

58. Fructose-1-phosphate kinase (FRUK), EC 2.7.1.56
   ATP + D-Fructose 1-phosphate → ADP + D-Fructose 1,6-bisphosphate + H+  (cytosol)
   Genes: WP_037910685.1

59. A-galactosidase (melibiose) (GALS3), EC 3.2.1.22
   H2O + Melibiose → D-Galactose + D-Glucose  (cytosol)
   Genes: WP_037910194.1

60. Galactokinase (GALKr), EC 2.7.1.6
   ATP + D-Galactose ⇌ ADP + Alpha-D-Galactose 1-phosphate + H+  (cytosol)
   Genes: WP_078901313.1

61. Glucarate dehydratase (GLCRD), EC 4.2.1.40
   D-Glucarate → 5-Dehydro-4-deoxy-D-glucarate + H2O  (cytosol)
   Genes: WP_078901128.1

62. 5-dehydro-4-deoxyglucarate aldolase (GLCRAL), EC 4.1.2.20
   5-Dehydro-4-deoxy-D-glucarate → 2-Hydroxy-3-oxopropanoate + Pyruvate  (cytosol)

63. Hydroxypyruvate isomerase (HPYRI), EC 5.3.1.22
   Hydroxypyruvate ⇌ 2-Hydroxy-3-oxopropanoate  (cytosol)

64. Hydroxypyruvate reductase (NADH) (HPYRRx), EC 1.1.1.81
   H+ + Hydroxypyruvate + NADH → (R)-Glycerate + NAD+  (cytosol)
   Genes: WP_037915987.1

65. Ketoinositol reductase (INOSR)
   Myo-Inositol + NADP+ ⇌ H+ + NADPH + 2-Inosose  (cytosol)
   Genes: WP_051951749.1

66. B-galactosidase (LACZ), EC 3.2.1.23
   H2O + Lactose → D-Galactose + D-Glucose  (cytosol)
   Genes: WP_037913981.1 or WP_037914272.1 or WP_063835999.1

67. B-galactosidase (LACZpp), EC 3.2.1.23
   H2O + Lactose → D-Galactose + D-Glucose  (periplasm)
   Genes: WP_037913979.1 or WP_037914272.1 or WP_078901286.1

68. Methylmalonyl-CoA mutase (MMM)
   Succinyl-CoA → (S)-Methylmalonyl-CoA  (cytosol)
   Genes: WP_078901275.1

69. Methylmalonyl-CoA epimerase (MME), EC 5.1.99.1
   (R)-Methylmalonyl-CoA ⇌ (S)-Methylmalonyl-CoA  (cytosol)
   Genes: WP_037913451.1

70. Methylmalonyl-CoA mutase (MMM2), EC 5.4.99.2
   Succinyl-CoA → (R)-Methylmalonyl-CoA  (cytosol)
   Genes: WP_037911003.1 or WP_078901275.1 or (WP_037912483.1 and WP_037912546.1)

71. Phosphoglycolate phosphatase (PGLYCP), EC 3.1.3.18
   2-Phosphoglycolate + H2O → Glycolate + Phosphate  (cytosol)
   Genes: WP_051951215.1 or WP_063835935.1 or WP_078900933.1

72. Glycolate oxidase (GLYCTO2)
   Glycolate + Ubiquinone-8 → Glyoxylate + Ubiquinol-8  (cytosol)
   Genes: WP_037907100.1

73. Glycolate oxidase (GLYCTO3)
   Glycolate + Menaquinone 8 → Glyoxylate + Menaquinol 8  (cytosol)
   Genes: WP_037907100.1

74. Glycolate oxidase (GLYCTO4)
   2-Demethylmenaquinone 8 + Glycolate → 2-Demethylmenaquinol 8 + Glyoxylate  (cytosol)
   Genes: WP_037907100.1

75. Phosphomannomutase (PMANM), EC 5.4.2.8
   D-Mannose 1-phosphate ⇌ D-Mannose 6-phosphate  (cytosol)
   Genes: WP_037910301.1 or WP_037912421.1 or WP_037914943.1 or WP_037917021.1

76. Mannose 6-phosphate phosphatase (MN6PP)
   H2O + D-Mannose 6-phosphate → D-Mannose + Phosphate  (cytosol)
   Genes: WP_037907997.1

77. Hexokinase (D-mannose:ATP) (HEX4), EC 2.7.1.7
   ATP + D-Mannose → ADP + H+ + D-Mannose 6-phosphate  (cytosol)

78. Phosphopentomutase 2 (deoxyribose) (PPM2), EC 5.4.2.7
   2-Deoxy-D-ribose 1-phosphate ⇌ 2-Deoxy-D-ribose 5-phosphate  (cytosol)

79. Deoxyribose-phosphate aldolase (DRPA), EC 4.1.2.4
   2-Deoxy-D-ribose 5-phosphate → Acetaldehyde + Glyceraldehyde 3-phosphate  (cytosol)
   Genes: WP_063836116.1

80. Acetaldehyde:ferredoxin oxidoreductase (ACAFDOR)
   Acetaldehyde + H2O + Ferredoxin (oxidized form 4:2) → Acetate + 3 H+ + Ferredoxin (reduced form 4:2)  (cytosol)

81. Aldehyde dehydrogenase (acetaldehyde, NAD) (ALDD2x), EC 1.2.1.5
   Acetaldehyde + H2O + NAD+ → Acetate + 2 H+ + NADH  (cytosol)
   Genes: WP_037916997.1

82. Phosphate acetyltransferase (PTA2), EC 2.3.1.8
   Phosphate + Propanoyl-CoA → CoA + Propanoyl phosphate  (cytosol)
   Genes: WP_037913482.1

83. Propionate kinase (PPAKr), EC 2.7.2.15
   ADP + Propanoyl phosphate ⇌ ATP + Propionate (n-C3:0)  (cytosol)
   Genes: WP_037910678.1

84. L-rhamnose isomerase (RMI), EC 5.3.1.14
   L-Rhamnose ⇌ L-Rhamnulose  (cytosol)
   Genes: WP_037914996.1

85. Rhamnulokinase (RMK), EC 2.7.1.5
   ATP + L-Rhamnulose → ADP + H+ + L-Rhamnulose 1-phosphate  (cytosol)
   Genes: WP_037914995.1

86. UDPglucose 4-epimerase (UDPG4E), EC 5.1.3.2
   UDPglucose ⇌ UDPgalactose  (cytosol)
   Genes: WP_037908888.1 or WP_037910454.1 or WP_037910987.1 or WP_037912097.1 or WP_078900947.1

87. Uridine hydrolase (URIH), EC 3.2.2.3
   H2O + Uridine → D-Ribose + Uracil  (cytosol)
   Genes: WP_037909096.1

88. Xylose isomerase (XYLI1), EC 5.3.1.5
   D-Xylose ⇌ D-Xylulose  (cytosol)
   Genes: WP_037912722.1

89. Xylulokinase (XYLK), EC 2.7.1.17
   ATP + D-Xylulose → ADP + H+ + D-Xylulose 5-phosphate  (cytosol)
   Genes: WP_037906639.1 or WP_037912720.1 or WP_051950864.1

90. Formyl-CoA Transferase (FORCT), EC 2.8.3.16
   Formyl-CoA + Oxalate ⇌ Formate + Oxalyl-CoA  (cytosol)
   Genes: WP_037907238.1

91. Oxalyl-CoA decarboxylase (OXCDC), EC 4.1.1.8
   H+ + Oxalyl-CoA → CO2 + Formyl-CoA  (cytosol)